# Lysine biosynthesis - Crocosphaera subtropica
KEGG pathway cyt00300
Organism: Crocosphaera subtropica (Prokaryotes > Bacteria > Cyanobacteriota > Crocosphaera)
Projected from a reference pathway through KEGG orthologs, so not all of it need apply to this organism.
Class: Metabolism > Amino acid metabolism

Lysine biosynthesis, DAP aminotransferase pathway, aspartate => lysine (module M00527, complete in this genome)
1) L-Aspartate => 4-Phospho-L-aspartate. ATP + L-Aspartate <=> ADP + 4-Phospho-L-aspartate (R00480, EC 2.7.2.4). Catalysed by aspartate kinase: lysC (cce_4512).
2) 4-Phospho-L-aspartate => L-Aspartate 4-semialdehyde. L-Aspartate 4-semialdehyde + Orthophosphate + NADP+ <=> 4-Phospho-L-aspartate + NADPH + H+ (R02291, EC 1.2.1.11). Catalysed by aspartate-semialdehyde dehydrogenase: asd (cce_0293).
3) L-Aspartate 4-semialdehyde => (2S,4S)-4-Hydroxy-2,3,4,5-tetrahydrodipicolinate. L-Aspartate 4-semialdehyde + Pyruvate <=> (2S,4S)-4-Hydroxy-2,3,4,5-tetrahydrodipicolinate + H2O (R10147, EC 4.3.3.7). Catalysed by 4-hydroxy-tetrahydrodipicolinate synthase: dapA (cce_0294).
4) (2S,4S)-4-Hydroxy-2,3,4,5-tetrahydrodipicolinate => 2,3,4,5-Tetrahydrodipicolinate. 2,3,4,5-Tetrahydrodipicolinate + NAD+ + H2O <=> (2S,4S)-4-Hydroxy-2,3,4,5-tetrahydrodipicolinate + NADH + H+ (R04198, EC 1.17.1.8). Catalysed by 4-hydroxy-tetrahydrodipicolinate reductase: dapB (cce_2936). Alternatively: 2,3,4,5-Tetrahydrodipicolinate + NADP+ + H2O <=> (2S,4S)-4-Hydroxy-2,3,4,5-tetrahydrodipicolinate + NADPH + H+ (R04199, EC 1.17.1.8). Catalysed by 4-hydroxy-tetrahydrodipicolinate reductase: dapB.
5) 2,3,4,5-Tetrahydrodipicolinate <=> LL-2,6-Diaminoheptanedioate. LL-2,6-Diaminoheptanedioate + 2-Oxoglutarate <=> 2,3,4,5-Tetrahydrodipicolinate + L-Glutamate + H2O (R07613, EC 2.6.1.83). Catalysed by LL-diaminopimelate aminotransferase: cce_2605, cce_3727.
6) LL-2,6-Diaminoheptanedioate <=> meso-2,6-Diaminoheptanedioate (R02735, EC 5.1.1.7). Catalysed by diaminopimelate epimerase: dapF (cce_4146).
7) meso-2,6-Diaminoheptanedioate => L-Lysine. meso-2,6-Diaminoheptanedioate <=> L-Lysine + CO2 (R00451, EC 4.1.1.20). Catalysed by diaminopimelate decarboxylase: lysA (cce_1351).

Further reactions
  N-Succinyl-2-L-amino-6-oxoheptanedioate <=> N-Succinyl-LL-2,6-diaminoheptanedioate. N-Succinyl-LL-2,6-diaminoheptanedioate + 2-Oxoglutarate <=> N-Succinyl-2-L-amino-6-oxoheptanedioate + L-Glutamate (R04475, EC 2.6.1.17). Catalysed by acetylornithine/N-succinyldiaminopimelate aminotransferase: argD (cce_3094).
  meso-2,6-Diaminoheptanedioate => UDP-N-acetylmuramoyl-L-alanyl-gamma-D-glutamyl-meso-2,6-diaminopimelate. ATP + UDP-N-acetylmuramoyl-L-alanyl-D-glutamate + meso-2,6-Diaminoheptanedioate <=> ADP + Orthophosphate + UDP-N-acetylmuramoyl-L-alanyl-gamma-D-glutamyl-meso-2,6-diaminopimelate (R02788, EC 6.3.2.13). Catalysed by UDP-N-acetylmuramoyl-L-alanyl-D-glutamate--2,6-diaminopimelate ligase: murE (cce_0818).
  UDP-N-acetylmuramoyl-L-alanyl-gamma-D-glutamyl-meso-2,6-diaminopimelate => UDP-N-acetylmuramoyl-L-alanyl-D-glutamyl-6-carboxy-L-lysyl-D-alanyl-D-alanine. ATP + UDP-N-acetylmuramoyl-L-alanyl-gamma-D-glutamyl-meso-2,6-diaminopimelate + D-Alanyl-D-alanine <=> ADP + Orthophosphate + UDP-N-acetylmuramoyl-L-alanyl-D-glutamyl-6-carboxy-L-lysyl-D-alanyl-D-alanine (R04617, EC 6.3.2.10). Catalysed by UDP-N-acetylmuramoyl-tripeptide--D-alanyl-D-alanine ligase: murF (cce_4424).
  L-Homoserine <=> L-Aspartate 4-semialdehyde. L-Homoserine + NAD+ <=> L-Aspartate 4-semialdehyde + NADH + H+ (R01773, EC 1.1.1.3). Catalysed by homoserine dehydrogenase: thrA (cce_2359).
  L-Homoserine <=> L-Aspartate 4-semialdehyde. L-Homoserine + NADP+ <=> L-Aspartate 4-semialdehyde + NADPH + H+ (R01775, EC 1.1.1.3). Catalysed by homoserine dehydrogenase: thrA.

Compounds on the reference map, across all species
Acetyl-CoA; 2-Oxoglutarate; L-Lysine; L-Aspartate; L-Homoserine; 2-Oxoadipate; L-Aspartate 4-semialdehyde; N6-(L-1,3-Dicarboxypropyl)-L-lysine; LL-2,6-Diaminoheptanedioate; meso-2,6-Diaminoheptanedioate; L-2-Aminoadipate; (R)-2-Hydroxybutane-1,2,4-tricarboxylate; 4-Phospho-L-aspartate; L-2-Amino-6-oxoheptanedioate; 2,3,4,5-Tetrahydrodipicolinate; (Z)-But-1-ene-1,2,4-tricarboxylate; L-2-Aminoadipate 6-semialdehyde; N6-Acetyl-LL-2,6-diaminoheptanedioate; N-Succinyl-LL-2,6-diaminoheptanedioate; N-Succinyl-2-L-amino-6-oxoheptanedioate; UDP-N-acetylmuramoyl-L-alanyl-gamma-D-glutamyl-meso-2,6-diaminopimelate; UDP-N-acetylmuramoyl-L-alanyl-D-glutamyl-6-carboxy-L-lysyl-D-alanyl-D-alanine; alpha-Aminoadipoyl-S-acyl enzyme; N-Acetyl-L-2-amino-6-oxopimelate; L-2-Aminoadipate adenylate; Homoisocitrate; L-Pyrrolysine; LysW-gamma-L-alpha-aminoadipate; LysW-gamma-L-alpha-aminoadipyl 6-phosphate; LysW-gamma-L-alpha-aminoadipate 6-semialdehyde; LysW-gamma-L-lysine; (2S,4S)-4-Hydroxy-2,3,4,5-tetrahydrodipicolinate; (2R,3R)-3-Methylornithine; (2R,3R)-3-Methylornithinyl-N6-lysine; (2R,3R)-3-Methylglutamyl-5-semialdehyde-N6-lysine

Modules complete in this genome
  Lysine biosynthesis, DAP aminotransferase pathway, aspartate => lysine (M00527)

Related pathways
  Glycolysis / Gluconeogenesis; Citrate cycle (TCA cycle); Alanine, aspartate and glutamate metabolism; Glycine, serine and threonine metabolism; Lysine degradation; Peptidoglycan biosynthesis; Pyruvate metabolism
